Pathway: Axon guidance - Odocoileus virginianus (white-tailed deer)
KEGG pathway ovr04360
Organism: Odocoileus virginianus (white-tailed deer) (Eukaryotes > Animals > Mammals > Artiodactyla)
Derived from the reference map by orthology, which does not show that the pathway is active here.
Class: Organismal Systems > Development and regeneration

[Interactions and regulation (reference wiring, genes placed by orthology)]
  NTNG1 binds LRRC4C.
  NTN1 activates DCC and the complex of DCC + UNC5A group (UNC5A, UNC5B, UNC5C, UNC5D).
  DCC activates PLCG1/PLCG2.
  DCC activates PTK2 by phosphorylation.
  DCC binds NCK1.
  NCK1 binds PAK1 group (PAK1, PAK2, PAK3, PAK5, PAK6).
  PTK2 activates FYN and SRC.
  SRC activates RAC1/RAC2/RAC3 and CDC42.
  CDC42 activates PAK1 group and ABLIM1/ABLIM2/ABLIM3.
  RAC1/RAC2/RAC3 activates PAK1 group and ABLIM1/ABLIM2/ABLIM3.
  FYN activates RAC1/RAC2/RAC3 and CDC42.
  FYN inhibits RHOA.
  RHOA activates ROCK1/ROCK2.
  PLCG1/PLCG2 indirectly activates Calcium cation.
  Calcium cation activates PPP3CA group (PPP3CA, PPP3CB, PPP3CC, PPP3R2, PPP3R1).
  PPP3CA group activates NFATC2/NFATC3/NFATC4 by dephosphorylation.
  RGMA activates NEO1.
  NEO1 activates PTK2.
  NEO1 binds ARHGEF12.
  PTK2 indirectly activates RHOA.
  ROCK1/ROCK2 activates MYL5 group (MYL5, MYL9, MYL12B, 139030377 [MYL12]) by phosphorylation.
  PTK2 activates DCC and UNC5A group by phosphorylation.
  UNC5A group binds PTPN11/110124975 [PTPN11].
  SRC activates DCC and UNC5A group by phosphorylation.
  EFNA2 group (EFNA2, EFNA5, EFNA3, EFNA1, EFNA4) activates RASA1, FYN and EPHA1 group (EPHA1, EPHA2, EPHA3, EPHA4, EPHA5, EPHA6, EPHA8).
  EPHA1 group activates ABL1, RASA1 and NGEF.
  NGEF activates RHOA.
  NGEF inhibits RAC1/RAC2/RAC3 and CDC42.
  RASA1 inhibits HRAS/KRAS/NRAS.
  HRAS/KRAS/NRAS indirectly activates MAPK3/MAPK1/110134021 [ERK].
  ABL1 activates ENAH.
  EFNB3/EFNB1/EFNB2 activates EPHB1/EPHB2/EPHB4.
  EFNB3/EFNB1/EFNB2 binds RGS3.
  RGS3 inhibits GNAI1/GNAI2.
  EPHB1/EPHB2/EPHB4 activates ABL1, RASA1 and NGEF.
  CXCL12 activates CXCR4.
  CXCR4 activates GNAI1/GNAI2.
  SLIT1 activates ROBO2 and ROBO1.
  ROBO1 activates PAK1 group.
  PAK1 group activates RAC1/RAC2/RAC3.
  ROBO2 activates PAK1 group.
  SLIT2 activates ROBO2 and ROBO1.
  ROBO3 inhibits ROBO1.
  ABL1 activates ENAH, ROBO2 and ROBO1 by phosphorylation.
  SEMA3G group (SEMA3G, SEMA3E, SEMA3A, SEMA3D, SEMA3C, SEMA3B, SEMA3F) activates NRP1.
  L1CAM activates NRP1.
  RRAS activates RHOA.
  RHOA indirectly activates RAF1.
  FES activates PLXNA1 group (PLXNA1, PLXNA2, PLXNA3, PLXNA4) and DPYSL2 by phosphorylation.
  PLXNA1 group activates RAC1/RAC2/RAC3.
  PLXNA1 group binds NRP1.
  PAK1 group activates LIMK1/LIMK2 by phosphorylation.
  LIMK1/LIMK2 inhibits CFL2/CFL1 by phosphorylation.
  FYN activates PLXNA1 group and CDK5 by phosphorylation.
  CDK5 activates DPYSL2 by phosphorylation.
  RHOD binds PLXNA1 group.
  GSK3B activates DPYSL2 by phosphorylation.
  SEMA7A activates PLXNC1 and ITGB1.
  ITGB1 indirectly activates PTK2.
  PTK2 indirectly activates MAPK3/MAPK1/110134021 [ERK].
  ARHGEF12 activates RHOA.
  SHH activates PTCH1 and BOC.
  PTCH1 activates SMO.
  SMO activates PRKCA.
  SMO indirectly activates Calcium cation.
  Calcium cation activates PRKCA.
  PRKCA activates ILK by phosphorylation.
  BOC activates SMO.
  SMO indirectly activates FYN/SRC by phosphorylation.
  WNT5A/WNT5B activates FZD3 and RYK.
  RYK indirectly activates Calcium cation.
  Calcium cation activates CAMK2A group (CAMK2A, CAMK2D, CAMK2B, CAMK2G).
  FZD3 indirectly activates Calcium cation.
  WNT4 activates FZD3.
  FZD3 indirectly activates PIK3CA group (PIK3CA, PIK3CD, PIK3R3, PIK3R2, PIK3R1).
  PIK3CA group indirectly activates PDPK1.
  PDPK1 indirectly activates the complex of PRKCZ + PARD6G group (PARD6G, PARD6A, PARD6B, 110151134 [PARD6]) + PARD3.
  The complex of PRKCZ + PARD6G group + PARD3 inhibits GSK3B by phosphorylation.
  The complex of BMP7 + GDF7 activates BMPR1B.
  BMPR1B activates LIMK1.
  LIMK1 inhibits CFL2/CFL1 by phosphorylation.
  PPP3CA group activates SSH1/SSH3/SSH2.
  SSH1/SSH3/SSH2 activates CFL2/CFL1 by dephosphorylation.
  PARD3 binds the complex of PRKCZ + PARD6G group.

[Genes]
  WNT4 (110125510): wingless-type MMTV integration site family, member 4 [K00408]
  WNT5A (110134042): wingless-type MMTV integration site family, member 5 [K00444]
  WNT5B (110142011): wingless-type MMTV integration site family, member 5 [K00444]
  PIK3CA (110128409): phosphatidylinositol-4,5-bisphosphate 3-kinase catalytic subunit alpha/beta/delta [K00922; EC 2.7.1.153]
  PIK3CD (110133401): phosphatidylinositol-4,5-bisphosphate 3-kinase catalytic subunit alpha/beta/delta [K00922; EC 2.7.1.153]
  PLCG1 (110122277): phosphatidylinositol phospholipase C, gamma-1 [K01116; EC 3.1.4.11]
  CDK5 (110124632): cyclin-dependent kinase 5 [K02090; EC 2.7.11.22]
  FZD3 (110127585): frizzled 3 [K02329]
  PIK3R3 (110127085): phosphoinositide-3-kinase regulatory subunit alpha/beta/delta [K02649]
  PIK3R2 (110131686): phosphoinositide-3-kinase regulatory subunit alpha/beta/delta [K02649]
  PIK3R1 (110151992): phosphoinositide-3-kinase regulatory subunit alpha/beta/delta [K02649]
  PRKCA (110126191): classical protein kinase C alpha type [K02677; EC 2.7.11.13]
  HRAS (110149624): GTPase HRas [K02833]
  GSK3B (110142510): glycogen synthase kinase 3 beta [K03083; EC 2.7.11.26]
  CXCR4 (110132695): (RefSeq) C-X-C chemokine receptor type 4 [K04189]
  PARD3 (110124231): partitioning defective protein 3 [K04237]
  PPP3CA (110131528): serine/threonine-protein phosphatase 2B catalytic subunit [K04348; EC 3.1.3.16]
  PPP3CB (110138249): serine/threonine-protein phosphatase 2B catalytic subunit [K04348; EC 3.1.3.16]
  PPP3CC (110141186): serine/threonine-protein phosphatase 2B catalytic subunit [K04348; EC 3.1.3.16]
  RASA1 (110142262): Ras GTPase-activating protein 1 [K04352]
  RAF1 (110124147): RAF proto-oncogene serine/threonine-protein kinase [K04366; EC 2.7.11.1]
  MAPK3 (110131754): mitogen-activated protein kinase 1/3 [K04371; EC 2.7.11.24]
  110134021: mitogen-activated protein kinase 1/3 [K04371; EC 2.7.11.24]
  MAPK1 (110147721): mitogen-activated protein kinase 1/3 [K04371; EC 2.7.11.24]
  RAC1 (110144425): Ras-related C3 botulinum toxin substrate 1 [K04392]
  CDC42 (110125481): cell division control protein 42 [K04393]
  PAK1 (110151733): p21-activated kinase 1 [K04409; EC 2.7.11.1]
  PAK2 (110133747): p21-activated kinase 2 [K04410; EC 2.7.11.1]
  RHOA (110152257): Ras homolog gene family, member A [K04513]
  ROCK1 (110130041): Rho-associated protein kinase 1 [K04514; EC 2.7.11.39]
  CAMK2A (110132203): calcium/calmodulin-dependent protein kinase (CaM kinase) II [K04515; EC 2.7.11.17]
  CAMK2D (110142999): calcium/calmodulin-dependent protein kinase (CaM kinase) II [K04515; EC 2.7.11.17]
  CAMK2B (110143203): calcium/calmodulin-dependent protein kinase (CaM kinase) II [K04515; EC 2.7.11.17]
  CAMK2G (110151175): calcium/calmodulin-dependent protein kinase (CaM kinase) II [K04515; EC 2.7.11.17]
  GNAI1 (110130738): guanine nucleotide-binding protein G(i) subunit alpha [K04630]
  GNAI2 (110152227): guanine nucleotide-binding protein G(i) subunit alpha [K04630]
  TRPC1 (110133323): transient receptor potential cation channel subfamily C member 1 [K04964]
  TRPC3 (110150249): transient receptor potential cation channel subfamily C member 3 [K04966]
  TRPC4 (110127835): transient receptor potential cation channel subfamily C member 4 [K04967]
  TRPC5 (110129869): transient receptor potential cation channel subfamily C member 5 [K04968]
  TRPC6 (110121590): transient receptor potential cation channel subfamily C member 6 [K04969]
  MET (110125439): proto-oncogene tyrosine-protein kinase Met [K05099; EC 2.7.10.1]
  EPHA1 (110139588): Eph receptor A1 [K05102; EC 2.7.10.1]
  EPHA2 (110127647): Eph receptor A2 [K05103; EC 2.7.10.1]
  EPHA3 (110145250): Eph receptor A3 [K05104; EC 2.7.10.1]
  EPHA4 (110148650): Eph receptor A4 [K05105; EC 2.7.10.1]
  EPHA5 (110137402): Eph receptor A5 [K05106; EC 2.7.10.1]
  EPHA6 (110128871): Eph receptor A6 [K05107; EC 2.7.10.1]
  EPHA8 (110125469): Eph receptor A8 [K05109; EC 2.7.10.1]
  EPHB1 (110128557): Eph receptor B1 [K05110; EC 2.7.10.1]
  EPHB2 (110125513): Eph receptor B2 [K05111; EC 2.7.10.1]
  EPHB4 (110126349): Eph receptor B4 [K05113; EC 2.7.10.1]
  RYK (110125926): RYK receptor-like tyrosine kinase [K05128; EC 2.7.10.1]
  EFNA2 (110135348): ephrin-A [K05462]
  EFNA5 (110136147): ephrin-A [K05462]
  EFNA3 (110149764): ephrin-A [K05462]
  EFNA1 (110149774): ephrin-A [K05462]
  EFNA4 (110149824): ephrin-A [K05462]
  EFNB3 (110121815): ephrin-B [K05463]
  EFNB1 (110126731): ephrin-B [K05463]
  EFNB2 (110134510): ephrin-B [K05463]
  FYN (110135382): tyrosine-protein kinase Fyn [K05703; EC 2.7.10.2]
  SRC (110136408): tyrosine-protein kinase Src [K05704; EC 2.7.10.2]
  ITGB1 (110124230): (RefSeq) integrin beta-1 [K05719]
  PTK2 (110141243): focal adhesion kinase 1 [K05725; EC 2.7.10.2]
  PAK3 (110143816): p21-activated kinase 3 [K05733; EC 2.7.11.1]
  PAK6 (110124033): p21-activated kinase 6 [K05735; EC 2.7.11.1]
  PAK5 (110147781): p21-activated kinase 5 [K05736; EC 2.7.11.1]
  LIMK1 (110139197): LIM domain kinase 1 [K05743; EC 2.7.11.1]
  LIMK2 (110123576): LIM domain kinase 2 [K05744; EC 2.7.11.1]
  ENAH (110128650): enabled [K05746]
  CFL2 (110122869): cofilin [K05765]
  CFL1 (110145942): cofilin [K05765]
  SSH1 (110126403): protein phosphatase slingshot [K05766; EC 3.1.3.16, 3.1.3.48]
  SSH3 (110133666): protein phosphatase slingshot [K05766; EC 3.1.3.16, 3.1.3.48]
  SSH2 (110149387): protein phosphatase slingshot [K05766; EC 3.1.3.16, 3.1.3.48]
  PLCG2 (110150980): phosphatidylinositol phospholipase C, gamma-2 [K05859; EC 3.1.4.11]
  PARD6G (110126135): partitioning defective protein 6 [K06093]
  PARD6A (110131946): partitioning defective protein 6 [K06093]
  PARD6B (110134285): partitioning defective protein 6 [K06093]
  110151134: partitioning defective protein 6 [K06093]
  PTCH1 (110137698): patched 1 [K06225]
  SMO (110125559): smoothened [K06226]
  PPP3R2 (110127427): serine/threonine-protein phosphatase 2B regulatory subunit [K06268]
  PPP3R1 (110128066): serine/threonine-protein phosphatase 2B regulatory subunit [K06268]
  ILK (110127318): integrin-linked kinase [K06272; EC 2.7.11.1]
  PDPK1 (110139606): 3-phosphoinositide dependent protein kinase-1 [K06276; EC 2.7.11.1]
  SEMA4G (110122971): (RefSeq) semaphorin-4G [K06521]
  SEMA4D (110132664): (RefSeq) semaphorin-4D isoform X1 [K06521]
  SEMA4F (110138467): (RefSeq) semaphorin-4F isoform X1 [K06521]
  SEMA4C (110145631): (RefSeq) semaphorin-4C isoform X2 [K06521]
  SEMA4B (110147685): (RefSeq) semaphorin-4B [K06521]
  SEMA4A (110149800): (RefSeq) semaphorin-4A [K06521]
  SEMA7A (110124866): (RefSeq) semaphorin-7A [K06529]
  L1CAM (110136259): (RefSeq) neural cell adhesion molecule L1 isoform X2 [K06550]
  PLXNC1 (110148852): (RefSeq) plexin-C1 [K06572]
  ABL1 (110126110): abelson tyrosine-protein kinase 1 [K06619; EC 2.7.10.2]
  NRP1 (110124225): (RefSeq) neuropilin-1 isoform X1 [K06724]
  ROBO1 (110121536): roundabout, axon guidance receptor 1 [K06753]
  ROBO2 (110139373): roundabout, axon guidance receptor 2 [K06754]
  ROBO3 (110138153): roundabout, axon guidance receptor 3 [K06755]
  DCC (110135959): deleted in colorectal carcinoma [K06765]
  NEO1 (110137262): neogenin [K06766]
  PLXNA1 (110129716): plexin A [K06820]
  PLXNA2 (110130235): plexin A [K06820]
  PLXNA3 (110137448): plexin A [K06820]
  PLXNA4 (110149929): plexin A [K06820]
  SLIT1 (110146627): slit 1 [K06838]
  SLIT2 (110130649): slit 2 [K06839]
  SEMA3G (110125302): semaphorin 3 [K06840]
  SEMA3E (110127936): semaphorin 3 [K06840]
  SEMA3A (110131421): semaphorin 3 [K06840]
  SEMA3D (110142777): semaphorin 3 [K06840]
  SEMA3C (110144354): semaphorin 3 [K06840]
  SEMA3B (110152328): semaphorin 3 [K06840]
  SEMA3F (110152330): semaphorin 3 [K06840]
  SEMA5B (110123399): semaphorin 5 [K06841]
  SEMA5A (110134705): semaphorin 5 [K06841]
  SEMA6D (110124364): semaphorin 6 [K06842]
  SEMA6B (110138331): semaphorin 6 [K06842]
  SEMA6A (110148362): semaphorin 6 [K06842]
  SEMA6C (110149795): semaphorin 6 [K06842]
  NTN1 (110144176): netrin 1 [K06843]
  NTN3 (110139456): netrin 3 [K06844]
  NTN4 (110147285): netrin 4 [K06845]
  110124975: tyrosine-protein phosphatase non-receptor type 11 [K07293; EC 3.1.3.48]
  PTPN11 (110144284): tyrosine-protein phosphatase non-receptor type 11 [K07293; EC 3.1.3.48]
  NCK1 (110147838): NCK adaptor protein 1 [K07365]
  ABLIM1 (110130436): actin-binding LIM protein [K07520]
  ABLIM2 (110137842): actin-binding LIM protein [K07520]
  ABLIM3 (110143710): actin-binding LIM protein [K07520]
  UNC5A (110125124): netrin receptor unc-5 [K07521]
  UNC5B (110127281): netrin receptor unc-5 [K07521]
  UNC5C (110137512): netrin receptor unc-5 [K07521]
  UNC5D (110138052): netrin receptor unc-5 [K07521]
  NTNG1 (110122171): netrin-G1 [K07522]
  LRRC4C (110123934): netrin-G1 ligand [K07523]
  RGS3 (110146039): regulator of G-protein signalling 3 [K07524]
  NGEF (110137505): neuronal guanine nucleotide exchange factor [K07525]
  FES (110145462): tyrosine-protein kinase Fes/Fps [K07527; EC 2.7.10.2]
  DPYSL2 (110122255): dihydropyrimidinase-related protein 2 [K07528]
  RHOD (110133678): Ras homolog gene family, member D [K07530]
  ARHGEF12 (110135983): Rho guanine nucleotide exchange factor 12 [K07532]
  KRAS (110147304): GTPase KRas [K07827]
  NRAS (110126290): GTPase NRas [K07828]
  RRAS (110132332): Ras-related protein R-Ras [K07829]
  RAC2 (110128766): Ras-related C3 botulinum toxin substrate 2 [K07860]
  RAC3 (110145957): Ras-related C3 botulinum toxin substrate 3 [K07861]
  CXCL12 (110140417): C-X-C motif chemokine 12 [K10031]
  SHH (110141398): sonic hedgehog [K11988]
  MYL5 (139033406): myosin regulatory light chain 5 [K12753]
  MYL9 (110136382): myosin regulatory light chain 9 [K12755]
  MYL12B (110134225): myosin regulatory light chain 12 [K12757]
  139030377: myosin regulatory light chain 12 [K12757]
  BMPR1B (110137513): (RefSeq) bone morphogenetic protein receptor type-1B isoform X1 [K13578; EC 2.7.11.30]
  NTNG2 (110148799): netrin-G2 [K16359]
  BMP7 (110145054): bone morphogenetic protein 7 [K16621]
  NFATC2 (110134368): nuclear factor of activated T-cells, cytoplasmic 2 [K17332]
  NFATC3 (110131983): nuclear factor of activated T-cells, cytoplasmic 3 [K17333]
  NFATC4 (110129553): nuclear factor of activated T-cells, cytoplasmic 4 [K17334]
  ROCK2 (110130910): Rho-associated protein kinase 2 [K17388; EC 2.7.11.39]
  PRKCZ (110125020): atypical protein kinase C zeta type [K18952; EC 2.7.11.13]
  GDF7 (110140028): growth differentiation factor 7 [K20013]
  BOC (110128730): brother of CDO [K20020]
  RGMA (110124269): repulsive guidance molecule A [K23096]
